Organism: Tepidimonas charontis. Proteins placed by automatic annotation (unreviewed entries).

Sub-pathway: L-seryl-tRNA(Sec) from L-serine and tRNA(Sec)
Step 1 of 1: serine--tRNA ligase (EC 6.1.1.11). Genes: serS (Tchar_01243, A0A554XFK4)
  tRNA(Ser) + L-serine + ATP = L-seryl-tRNA(Ser) + AMP + diphosphate + H(+) [RHEA:12292]
  tRNA(Sec) + L-serine + ATP = L-seryl-tRNA(Sec) + AMP + diphosphate + H(+) [RHEA:42580]

Pathway: selenocysteinyl-tRNA(Sec) biosynthesis (aminoacyl-trna biosynthesis) in Tepidimonas charontis.
